EGFR interacts with phospholipase C-gamma

Organism: Xenopus tropicalis
Source: Reactome R-XTR-212718; GO: signal transduction (GO:0007165)

Inferred computationally, by protein orthology, from the curated human pathway; names of forms and residue numbers follow that pathway's proteins.

Evidence (PubMed): 1501243

Part of: Signaling by EGFR

Steps in order:

Reaction 1: Phospholipase C-gamma1 binds to the activated EGF receptor
Inputs: PLCG1 [cytosol] + EGF-like ligands:p-6Y EGFR dimer [plasma membrane]
Outputs: EGF-like ligands:p-6Y-EGFR:PLCG1 [plasma membrane]
Where:
  EGF-like ligands:p-6Y EGFR dimer = complex of 2 EGF-like ligands, 2 p-6Y-EGFR (egfr)
  EGF-like ligands = any of EGF, TGFA(40-89), AREG, BTC(32-111), HBEGF(63-148)
  p-6Y-EGFR (egfr): with O4'-phospho-L-tyrosine at 1016, O4'-phospho-L-tyrosine at 1069, O4'-phospho-L-tyrosine at 1092, O4'-phospho-L-tyrosine at 1110, O4'-phospho-L-tyrosine at 1172, O4'-phospho-L-tyrosine at 1197
  EGF-like ligands:p-6Y-EGFR:PLCG1 = complex of PLCG1, EGF-like ligands:p-6Y EGFR dimer
Evidence (PubMed): 2472219, 2153914
Follows, from another pathway: EGFR autophosphorylation (in Signaling by EGFR); Phosphorylation of EGFR by SRC kinase (in Signaling by EGFR)
Followed by: step 2

Reaction 2: EGFR activates PLC-gamma1 by phosphorylation
Inputs: 4 ATP [cytosol] + EGF-like ligands:p-6Y-EGFR:PLCG1 [plasma membrane]
Outputs: 4 ADP [cytosol] + EGF-like ligand:p-6Y-EGFR:p-Y472,771,783,1254-PLCG1 [plasma membrane]
Catalysed by: EGF-like ligands:p-6Y-EGFR:PLCG1 [plasma membrane], protein tyrosine kinase activity (active unit: p-6Y-EGFR (egfr)) (EC 2.7.10.2)
Where:
  EGF-like ligand:p-6Y-EGFR:p-Y472,771,783,1254-PLCG1 = complex of EGF-like ligands:p-6Y EGFR dimer, phospho-plcg1 {O4'-phospho-L-tyrosine at 472, O4'-phospho-L-tyrosine at 771, O4'-phospho-L-tyrosine at 783, O4'-phospho-L-tyrosine at 1253}
Evidence (PubMed): 2472219, 1689311
Followed by: step 3

Reaction 3: Active PLC-gamma1 dissociates from EGFR
Inputs: EGF-like ligand:p-6Y-EGFR:p-Y472,771,783,1254-PLCG1
Outputs: EGF-like ligands:p-6Y EGFR dimer + phospho-plcg1 {O4'-phospho-L-tyrosine at 472, O4'-phospho-L-tyrosine at 771, O4'-phospho-L-tyrosine at 783, O4'-phospho-L-tyrosine at 1253}
Compartment: plasma membrane
Evidence (PubMed): 10579907

Members (7): areg, btc, egf, egfr, hbegf, plcg1, tgfa